Organism: Lactiplantibacillus xiangfangensis. Proteins placed by automatic annotation (unreviewed entries).

Sub-pathway: UDP-N-acetyl-alpha-D-glucosamine from N-acetyl-alpha-D-glucosamine 1-phosphate
Step 1 of 1: UDP-N-acetylglucosamine diphosphorylase (EC 2.7.7.23); glucosamine-1-phosphate N-acetyltransferase (EC 2.3.1.157). Genes: glmU (IV64_GL002723, A0A0R2MHR4)
  N-acetyl-alpha-D-glucosamine 1-phosphate + UTP + H(+) = UDP-N-acetyl-alpha-D-glucosamine + diphosphate [RHEA:13509]
  alpha-D-glucosamine 1-phosphate + acetyl-CoA = N-acetyl-alpha-D-glucosamine 1-phosphate + CoA + H(+) [RHEA:13725]

Pathway: UDP-N-acetyl-alpha-D-glucosamine biosynthesis (nucleotide-sugar biosynthesis) in Lactiplantibacillus xiangfangensis.
